Photosynthesis > calvin cycle > ribulose-1,5-bisphosphat carboxylase/oxygenase (RuBisCo) activity > RuBisCo assembly > assembly factor (BSD2)
Triticum dicoccoides, MapMan bin assignment (PLAZA 5.0)

Identifier: 1.2.1.2.7
Parent bin: Photosynthesis > calvin cycle > ribulose-1,5-bisphosphat carboxylase/oxygenase (RuBisCo) activity > RuBisCo assembly

Genes assigned to this bin (2):
- LOC119330773 (protein BUNDLE SHEATH DEFECTIVE 2, chloroplastic-like)
- TRIDC7BG039850
